Pathway: Various types of N-glycan biosynthesis - Labeo rohita (rohu)
KEGG pathway lroh00513
Organism: Labeo rohita (rohu) (Eukaryotes > Animals > Fishes > Cypriniformes)
Projected from a reference pathway through KEGG orthologs, so not all of it need apply to this organism.
Class: Metabolism > Glycan biosynthesis and metabolism

Reactions
- (Glc)3 (GlcNAc)2 (Man)9 (PP-Dol)1 + Protein asparagine => Dolichyl diphosphate + (Glc)3 (GlcNAc)2 (Man)9 (Asn)1. Protein asparagine + G00008 <=> Dolichyl diphosphate + G00009 (R05976, EC 2.4.99.18). Catalysed by dolichyl-diphosphooligosaccharide---protein glycosyltransferase subunit 4: ost4 (127164323); dolichyl-diphosphooligosaccharide---protein glycosyltransferase: stt3a (127171754), stt3b (127178641); dolichyl-diphosphooligosaccharide---protein glycosyltransferase subunit 1 (ribophorin I): rpn1 (127172937); dolichyl-diphosphooligosaccharide---protein glycosyltransferase subunit 2 (ribophorin II): rpn2 (127173186); dolichyl-diphosphooligosaccharide---protein glycosyltransferase subunit DAD1/OST2: 127154347, dad1 (127174029); dolichyl-diphosphooligosaccharide---protein glycosyltransferase subunit DDOST/WBP1: ddost (127155162); dolichyl-diphosphooligosaccharide---protein glycosyltransferase subunit MAGT1/TUSC3: tusc3 (127167821), magt1 (127176169); oligosaccharyltransferase complex subunit OSTC: ostc (127167538); transmembrane protein 258: tmem258 (127156852); dolichyl-diphosphooligosaccharide--protein glycosyltransferase subunit KCP2: krtcap2 (127178411).
- (GlcNAc)2 (Man)9 (Asn)1 => (GlcNAc)2 (Man)8 (Asn)1. H2O + G00011 <=> D-Mannose + G10694 (R06722, EC 3.2.1.209). Catalysed by endoplasmic reticulum Man9GlcNAc2 1,2-alpha-mannosidase: man1b1a (127152714), man1b1b (127165219).
- (GlcNAc)2 (Man)8 (Asn)1 => (GlcNAc)2 (Man)5 (Asn)1. G10694 + 3 H2O <=> G00012 + 3 D-Mannose (R12479, EC 3.2.1.113). Catalysed by mannosyl-oligosaccharide alpha-1,2-mannosidase: man1a2 (127170624), 127178374, man1a1 (127182958).
- (GlcNAc)2 (Man)5 (Asn)1 => (GlcNAc)3 (Man)5 (Asn)1. UDP-N-acetyl-D-glucosamine + G00012 <=> UDP + G00013 (R05983, EC 2.4.1.101). Catalysed by alpha-1,3-mannosyl-glycoprotein beta-1,2-N-acetylglucosaminyltransferase: mgat1a (127177322), mgat1b (127181946).
- (GlcNAc)3 (Man)5 (Asn)1 => (GlcNAc)3 (Man)3 (Asn)1. G00013 + 2 H2O <=> G00014 + 2 alpha-D-Mannose (R05984, EC 3.2.1.114). Catalysed by alpha-mannosidase II: man2a2 (127156867), man2a1 (127164981).
- (GlcNAc)3 (Man)3 (Asn)1 => (GlcNAc)4 (Man)3 (Asn)1. UDP-N-acetyl-D-glucosamine + G00014 <=> UDP + G00015 (R05985, EC 2.4.1.143). Catalysed by alpha-1,6-mannosyl-glycoprotein beta-1,2-N-acetylglucosaminyltransferase: mgat2 (127151843), si:ch73-91k6.2 (127183324).
- (GlcNAc)4 (Man)3 (Asn)1 => Core fucose. GDP-L-fucose + G00015 <=> GDP + Core fucose (R05988, EC 2.4.1.68). Catalysed by glycoprotein 6-alpha-L-fucosyltransferase: fut8a (127179907), fut8b (127182859).
- Core fucose => (Gal)2 (GlcNAc)4 (LFuc)1 (Man)3 (Asn)1. 2 UDP-D-galactose + Core fucose <=> 2 UDP + G00017 (R05989, EC 2.4.1.38). Catalysed by beta-1,4-galactosyltransferase 1: b4galt1l (127176044), b4galt1 (127181503); beta-1,4-galactosyltransferase 2: b4galt2 (127178204); beta-1,4-galactosyltransferase 3: b4galt3 (127154682), si:dkey-199f5.8 (127178466).
- (GlcNAc)3 (Man)3 (Asn)1 => (GlcNAc)3 (LFuc)1 (Man)3 (Asn)1. GDP-L-fucose + G00014 <=> GDP + G10770 (R09319, EC 2.4.1.68). Catalysed by glycoprotein 6-alpha-L-fucosyltransferase: fut8a, fut8b.
- (Gal)1 (GlcNAc)3 (LFuc)1 (Man)3 (Asn)1 => (Gal)1 (GlcNAc)2 (LFuc)1 (Man)3 (Asn)1. G13057 + H2O <=> N-Acetyl-D-glucosamine + G13058 (R09323, EC 3.2.1.52). Catalysed by hexosaminidase: zgc:113333 (127163568), hexd (127174049).
- UDP-N-acetyl-D-glucosamine + N-Acetyl-D-glucosaminyldiphosphodolichol <=> UDP + N,N'-Chitobiosyldiphosphodolichol (R05970, EC 2.4.1.141). Catalysed by beta-1,4-N-acetylglucosaminyltransferase: alg13 (127151949), zgc:92907 (127176611); beta-1,4-N-acetylglucosaminyltransferase: alg14 (127155440).
- GDP-D-mannose + N,N'-Chitobiosyldiphosphodolichol <=> GDP + G00003 (R05972, EC 2.4.1.142). Catalysed by beta-1,4-mannosyltransferase: alg1 (127163481).
- GDP-D-mannose + G00003 <=> GDP + G00004 (R05973, EC 2.4.1.132). Catalysed by alpha-1,3/alpha-1,6-mannosyltransferase: alg2 (127178767).
- UDP-N-acetyl-D-glucosamine + G00015 <=> UDP + G00020 (R05987, EC 2.4.1.145). Catalysed by alpha-1,3-mannosylglycoprotein beta-1,4-N-acetylglucosaminyltransferase A/B: mgat4b (127161725), mgat4a (127170677), zgc:154054 (127176561).
- G00005 + GDP-D-mannose <=> G10526 + GDP (R06127, EC 2.4.1.131). Catalysed by alpha-1,2-mannosyltransferase: alg11 (127171889).
- G10526 + GDP-D-mannose <=> G00006 + GDP (R06128, EC 2.4.1.131). Catalysed by alpha-1,2-mannosyltransferase: alg11.
- GDP-D-mannose + G00004 <=> GDP + G00005 (R06238, EC 2.4.1.257). Catalysed by alpha-1,3/alpha-1,6-mannosyltransferase: alg2.
- Dolichyl phosphate D-mannose + G00006 <=> Dolichyl phosphate + G10595 (R06258, EC 2.4.1.258). Catalysed by alpha-1,3-mannosyltransferase: alg3 (127177210).
- Dolichyl phosphate D-mannose + G10596 <=> Dolichyl phosphate + G10597 (R06260, EC 2.4.1.260). Catalysed by alpha-1,6-mannosyltransferase: alg12 (127164032).
- Dolichyl phosphate D-mannose + G10597 <=> Dolichyl phosphate + G00007 (R06261, EC 2.4.1.261). Catalysed by alpha-1,2-mannosyltransferase: alg9 (127165942).

Interactions and regulation (reference wiring, genes placed by orthology)
- man1b1a/man1b1b is linked to man1a2/man1a1/127178374 [MAN1A_C] (relation type not given).
- man1a2/man1a1/127178374 [MAN1A_C] is linked to mgat1a/mgat1b (relation type not given).
- mgat1a/mgat1b is linked to man2a2/man2a1 (relation type not given).
- man2a2/man2a1 is linked to mgat2/si:ch73-91k6.2 (relation type not given).

Other genes on the map
- st3gal3b (127153309): N-acetyllactosaminide alpha-2,3-sialyltransferase (sialyltransferase 6) [K00781; EC 2.4.3.6]
- st3gal3a (127166256): N-acetyllactosaminide alpha-2,3-sialyltransferase (sialyltransferase 6) [K00781; EC 2.4.3.6]
- b4galnt3b (127181219): beta-1,4-N-acetylgalactosaminyltransferase 3 [K09656; EC 2.4.1.244]
- b4galnt4a (127156946): beta-1,4-N-acetylgalactosaminyltransferase 4 [K09657; EC 2.4.1.244]
- b4galnt4b (127168730): beta-1,4-N-acetylgalactosaminyltransferase 4 [K09657; EC 2.4.1.244]
- si:ch211-269c21.2 (127156227): carbohydrate 4-sulfotransferase 8 [K09672; EC 2.8.2.-]
- chst8 (127181222): carbohydrate 4-sulfotransferase 8 [K09672; EC 2.8.2.-]
- hexa (127157047): hexosaminidase [K12373; EC 3.2.1.52]
- hexb (127165212): hexosaminidase [K12373; EC 3.2.1.52]
- zgc:101663 (127154734): alpha-1,3-mannosylglycoprotein beta-1,4-N-acetylglucosaminyltransferase C [K13748; EC 2.4.1.201, 2.4.1.145]
- mgat4c (127180444): alpha-1,3-mannosylglycoprotein beta-1,4-N-acetylglucosaminyltransferase C [K13748; EC 2.4.1.201, 2.4.1.145]

Modules complete in this genome
- N-glycosylation by oligosaccharyltransferase (M00072)
